Vitamins and Cofactor Biosynthesis in Bifidobacterium cuniculi LMG 10738
Subsystem of EMBL GEMs Bifidobacterium cuniculi LMG 10738, a genome-scale metabolic model of Bifidobacterium cuniculi LMG 10738. It holds 4 reactions and 2 genes.
The model file names no subsystems; reactions are grouped by the subsystem or pathway that their identifiers have in BiGG, VMH, KEGG or MetaCyc, so a group may be only a fragment of its pathway.

1. Hydroxymethylpyrimidine kinase (CTP) (HMPK2)
   4-Amino-5-hydroxymethyl-2-methylpyrimidine + CTP => 4-Amino-2-methyl-5-phosphomethylpyrimidine + CDP + H+  (cytosol)
   Genes: WP_081895629.1

2. Hydroxymethylpyrimidine kinase (UTP) (HMPK3)
   4-Amino-5-hydroxymethyl-2-methylpyrimidine + UTP => 4-Amino-2-methyl-5-phosphomethylpyrimidine + H+ + UDP  (cytosol)
   Genes: WP_081895629.1

3. Hydroxymethylpyrimidine kinase (GTP) (HMPK4)
   4-Amino-5-hydroxymethyl-2-methylpyrimidine + GTP => 4-Amino-2-methyl-5-phosphomethylpyrimidine + GDP + H+  (cytosol)
   Genes: WP_081895629.1

4. 2C-methyl-D-erythritol 2,4 cyclodiphosphate dehydratase (MECDPDH4)
   2-C-methyl-D-erythritol 2,4-cyclodiphosphate + H+ + Ferredoxin (reduced form 4:2) => 1-hydroxy-2-methyl-2-(E)-butenyl 4-diphosphate + H2O + Ferredoxin (oxidized form 4:2)  (cytosol)
   Genes: WP_033514731.1